Pathway: Arginine and proline metabolism - Chloroflexus aggregans
KEGG pathway cag00330
Organism: Chloroflexus aggregans (Prokaryotes > Bacteria > Chloroflexota > Chloroflexus)
The steps and any description are KEGG's general ones. This genome's genes are matched to them by orthology.
Class: Metabolism > Amino acid metabolism

Proline biosynthesis, glutamate => proline (module M00015, complete in this genome):
1) L-Glutamate => L-Glutamyl 5-phosphate. ATP + L-Glutamate <=> ADP + L-Glutamyl 5-phosphate (R00239, EC 2.7.2.11). Catalysed by glutamate 5-kinase: Cagg_2272.
2) L-Glutamyl 5-phosphate => L-Glutamate 5-semialdehyde. L-Glutamate 5-semialdehyde + Orthophosphate + NADP+ <=> L-Glutamyl 5-phosphate + NADPH + H+ (R03313, EC 1.2.1.41). Catalysed by glutamate-5-semialdehyde dehydrogenase: Cagg_3350.
3) L-Glutamate 5-semialdehyde <=> (S)-1-Pyrroline-5-carboxylate. L-Glutamate 5-semialdehyde <=> (S)-1-Pyrroline-5-carboxylate + H2O (R03314). Non-enzymatic.
4) (S)-1-Pyrroline-5-carboxylate <=> L-Proline. L-Proline + NADP+ <=> (S)-1-Pyrroline-5-carboxylate + NADPH + H+ (R01251, EC 1.5.1.2). Catalysed by pyrroline-5-carboxylate reductase: Cagg_2947.

Further reactions:
  L-Arginine => Agmatine. L-Arginine <=> Agmatine + CO2 (R00566, EC 4.1.1.19). Catalysed by arginine decarboxylase: Cagg_1778.
  N-Acetylputrescine => N4-Acetylaminobutanal. N-Acetylputrescine + H2O + Oxygen <=> N4-Acetylaminobutanal + Ammonia + Hydrogen peroxide (R04025, EC 1.4.3.4). Catalysed by monoamine oxidase: Cagg_2535.
  gamma-L-Glutamylputrescine => gamma-Glutamyl-gamma-aminobutyraldehyde. gamma-L-Glutamylputrescine + H2O + Oxygen <=> gamma-Glutamyl-gamma-aminobutyraldehyde + Ammonia + Hydrogen peroxide (R07415, EC 1.4.3.-). Catalysed by gamma-glutamylputrescine oxidase: Cagg_0359.
  (S)-1-Pyrroline-5-carboxylate <=> L-Proline. L-Proline + NAD+ <=> (S)-1-Pyrroline-5-carboxylate + NADH + H+ (R01248, EC 1.5.1.2). Catalysed by pyrroline-5-carboxylate reductase: Cagg_2947.
  L-Glutamate 5-semialdehyde => L-Glutamate. L-Glutamate 5-semialdehyde + NADP+ + H2O <=> L-Glutamate + NADPH + H+ (R13148, EC 1.2.1.88). Catalysed by 1-pyrroline-5-carboxylate dehydrogenase: Cagg_3333.
  L-Arginine => L-Ornithine. L-Arginine + H2O <=> L-Ornithine + Urea (R00551, EC 3.5.3.1). Catalysed by arginase: Cagg_0907.
  4-Guanidinobutanamide => 4-Guanidinobutanoate. 4-Guanidinobutanamide + H2O <=> 4-Guanidinobutanoate + Ammonia (R03180, EC 3.5.1.4). Catalysed by amidase: Cagg_3400.
  Agmatine => N-Carbamoylputrescine. Agmatine + H2O <=> N-Carbamoylputrescine + Ammonia (R01416, EC 3.5.3.12). Catalysed by agmatine deiminase: Cagg_0706.
  N-Carbamoylputrescine => Putrescine. N-Carbamoylputrescine + H2O <=> Putrescine + CO2 + Ammonia (R01152, EC 3.5.1.53). Catalysed by N-carbamoylputrescine amidase: Cagg_0707.
  Putrescine => 4-Aminobutyraldehyde. Putrescine + Pyruvate <=> 4-Aminobutyraldehyde + L-Alanine (R08714, EC 2.6.1.113). Catalysed by putrescine---pyruvate transaminase: Cagg_2915.
  N-Methylhydantoin <=> N-Carbamoylsarcosine. ATP + N-Methylhydantoin + 2 H2O <=> ADP + Orthophosphate + N-Carbamoylsarcosine (R03187, EC 3.5.2.14). Catalysed by N-methylhydantoinase A: Cagg_3091; N-methylhydantoinase B: Cagg_3090.
  L-Glutamate 5-semialdehyde => L-Glutamate. L-Glutamate 5-semialdehyde + NAD+ + H2O <=> L-Glutamate + NADH + H+ (R00245, EC 1.2.1.88). Catalysed by 1-pyrroline-5-carboxylate dehydrogenase: Cagg_3333.
  (S)-1-Pyrroline-5-carboxylate => L-Glutamate. (S)-1-Pyrroline-5-carboxylate + NAD+ + 2 H2O <=> L-Glutamate + NADH + H+ (R00707, EC 1.2.1.88). Catalysed by 1-pyrroline-5-carboxylate dehydrogenase: Cagg_3333.
  L-1-Pyrroline-3-hydroxy-5-carboxylate => Hydroxyproline. Hydroxyproline + NAD+ <=> L-1-Pyrroline-3-hydroxy-5-carboxylate + NADH + H+ (R03291, EC 1.5.1.2). Catalysed by pyrroline-5-carboxylate reductase: Cagg_2947.
  L-1-Pyrroline-3-hydroxy-5-carboxylate => Hydroxyproline. Hydroxyproline + NADP+ <=> L-1-Pyrroline-3-hydroxy-5-carboxylate + NADPH + H+ (R03293, EC 1.5.1.2). Catalysed by pyrroline-5-carboxylate reductase: Cagg_2947.
  L-4-Hydroxyglutamate semialdehyde => L-erythro-4-Hydroxyglutamate. L-erythro-4-Hydroxyglutamate + NADH + H+ <=> L-4-Hydroxyglutamate semialdehyde + NAD+ + H2O (R05051, EC 1.2.1.88). Catalysed by 1-pyrroline-5-carboxylate dehydrogenase: Cagg_3333.
  L-erythro-4-Hydroxyglutamate => (4R)-4-Hydroxy-2-oxoglutarate. L-erythro-4-Hydroxyglutamate + 2-Oxoglutarate <=> (4R)-4-Hydroxy-2-oxoglutarate + L-Glutamate (R05052, EC 2.6.1.1). Catalysed by aspartate aminotransferase: Cagg_3038.
  L-1-Pyrroline-3-hydroxy-5-carboxylate => L-erythro-4-Hydroxyglutamate. L-1-Pyrroline-3-hydroxy-5-carboxylate + NAD+ + 2 H2O <=> L-erythro-4-Hydroxyglutamate + NADH + H+ (R04444, EC 1.2.1.88). Catalysed by 1-pyrroline-5-carboxylate dehydrogenase: Cagg_3333.
  L-1-Pyrroline-3-hydroxy-5-carboxylate => L-erythro-4-Hydroxyglutamate. L-1-Pyrroline-3-hydroxy-5-carboxylate + NADP+ + 2 H2O <=> L-erythro-4-Hydroxyglutamate + NADPH + H+ (R04445, EC 1.2.1.88). Catalysed by 1-pyrroline-5-carboxylate dehydrogenase: Cagg_3333.

Modules complete in this genome:
  Proline biosynthesis, glutamate => proline (M00015)
